A KEGG organism pathway
Organism: Caenibius sp. WL (Prokaryotes > Bacteria > Alphaproteobacteria > Caenibius)
Projected from a reference pathway through KEGG orthologs, so not all of it need apply to this organism.
Only part of this genome's gene assignments is listed here.

## Genes
K5X80_01925: dihydrofolate reductase [K00287; EC 1.5.1.3]
K5X80_03165: homocysteine S-methyltransferase family protein [K00548; EC 2.1.1.13]
metH (K5X80_03170): methionine synthase [K00548; EC 2.1.1.13]
thyA (K5X80_11235): thymidylate synthase [K00560; EC 2.1.1.45]
K5X80_10825: serine hydroxymethyltransferase [K00600; EC 2.1.2.1]

The pathway described above: Folate transport and metabolism - Caenibius sp. WL
KEGG pathway caen04981
Class: Organismal Systems > Digestive system
